# Pln
Organism: Rattus norvegicus (translated from human by orthology)
Evidence: text mining, prediction, high-throughput screens or automatic expansion of pathway diagrams; not curated as such by hand
Identifier: P61016
Protein name: Phospholamban

Text-mined or predicted regulation:
- Phosphorylation at Ser16 by Camk2g [Sparser; PMID 20685575, 21093451, 21170146, 25688213]; Calm2 [REACH; PMID 21447388, 24141185]; Calm2-ps2 [REACH; PMID 21447388, 24141185]; A0A8I6B409 [REACH; PMID 21447388, 24141185]; Calm1 [REACH; PMID 21447388, 24141185]; Ppp1r1a [REACH; PMID 25651173, 27663175]; Plb1 [Sparser; PMID 25194792, 29593014]; Fdft1 [REACH; PMID 33509397]; Uts2 [REACH; PMID 28656205]; A0A8I5Y501 [REACH; PMID 22199120]; Cnp [REACH; PMID 22199120]; Pts [Sparser; PMID 25461674]; Tgfb1 [Sparser; PMID 24835503]; Cybb [Sparser; PMID 26184620]; Ucn2 [Sparser; PMID 20942811]; Ghrh [Sparser; PMID 29078377]
- Phosphorylation at Thr17 by Camk2g [RLIMS-P, Sparser; PMID 20685575, 21093451, 21170146, 24550830, 25688213]; Calm2 [REACH; PMID 21447388, 29057374, 29488756]; Calm2-ps2 [REACH; PMID 21447388, 29057374, 29488756]; A0A8I6B409 [REACH; PMID 21447388, 29057374, 29488756]; Calm1 [REACH; PMID 21447388, 29057374, 29488756]; Ins1 [REACH; PMID 24677713]; A0A8I6G4B8 [REACH; PMID 24677713]; Rara [REACH; PMID 27539860]; Ppp1r1a [REACH; PMID 27663175]; Ppp1r3a [REACH; PMID 31185731]; Fdft1 [REACH; PMID 33509397]; Tnf [Sparser; PMID 17913704]; Uts2 [Sparser; PMID 19808314]